# Quorum sensing - Rhizobium grahamii
KEGG pathway rgr02024
Organism: Rhizobium grahamii (Prokaryotes > Bacteria > Alphaproteobacteria > Rhizobium)
Derived from the reference map by orthology, which does not show that the pathway is active here.
Class: Cellular Processes > Cellular community - prokaryotes

## Genes
hfq (FZ934_06170): RNA chaperone Hfq [K03666]
FZ934_06860: 3-deoxy-7-phosphoheptulonate synthase class II [K01626; EC 2.5.1.54]
FZ934_08245: 3-deoxy-7-phosphoheptulonate synthase [K01626; EC 2.5.1.54]
FZ934_08815: PhzF family phenazine biosynthesis protein [K06998; EC 5.3.3.17]
FZ934_13040: PhzF family phenazine biosynthesis protein [K06998; EC 5.3.3.17]
FZ934_12710: response regulator transcription factor [K07667]
FZ934_15925: LuxR family transcriptional regulator [K07782]
FZ934_09425: ABC transporter substrate-binding protein [K02055]
FZ934_09510: extracellular solute-binding protein [K02055]
FZ934_12620: extracellular solute-binding protein [K02055]
FZ934_14100: ABC transporter substrate-binding protein [K02055]
FZ934_22170: extracellular solute-binding protein [K02055]
FZ934_23650: ABC transporter substrate-binding protein [K02055]
FZ934_27210: extracellular solute-binding protein [K02055]
FZ934_09435: ABC transporter permease [K02053]
FZ934_09495: ABC transporter permease [K02053]
FZ934_12630: ABC transporter permease [K02053]
FZ934_14115: ABC transporter permease [K02053]
FZ934_22180: ABC transporter permease subunit [K02053]
FZ934_23635: ABC transporter permease [K02053]
FZ934_27225: ABC transporter permease subunit [K02053]
FZ934_09430: ABC transporter permease subunit [K02054]
FZ934_09500: ABC transporter permease [K02054]
FZ934_12625: ABC transporter permease [K02054]
FZ934_14110: ABC transporter permease [K02054]
FZ934_23640: ABC transporter permease [K02054]
FZ934_27220: sugar ABC transporter permease [K02054]
FZ934_09440: ABC transporter ATP-binding protein [K02052]
FZ934_09515: ABC transporter ATP-binding protein [K02052]
FZ934_12635: ABC transporter ATP-binding protein [K02052]
FZ934_14105: ABC transporter ATP-binding protein [K02052]
FZ934_22185: ABC transporter ATP-binding protein [K02052]
FZ934_23645: ABC transporter ATP-binding protein [K02052]
FZ934_27215: ABC transporter ATP-binding protein [K02052]
FZ934_07140: ABC transporter substrate-binding protein [K01999]
FZ934_10635: branched-chain amino acid ABC transporter substrate-binding protein [K01999]
FZ934_11480: branched-chain amino acid ABC transporter substrate-binding protein [K01999]
FZ934_22070: ABC transporter substrate-binding protein [K01999]
FZ934_25350: ABC transporter substrate-binding protein [K01999]
FZ934_25785: ABC transporter substrate-binding protein [K01999]
FZ934_03905: branched-chain amino acid ABC transporter permease [K01997]
FZ934_11505: branched-chain amino acid ABC transporter permease LivH [K01997]
FZ934_22085: branched-chain amino acid ABC transporter permease [K01997]
FZ934_25335: branched-chain amino acid ABC transporter permease [K01997]
FZ934_25790: branched-chain amino acid ABC transporter permease [K01997]
livM (FZ934_11500): high-affinity branched-chain amino acid ABC transporter permease LivM [K01998]
FZ934_22090: branched-chain amino acid ABC transporter permease [K01998]
FZ934_25330: branched-chain amino acid ABC transporter permease [K01998]
FZ934_25795: branched-chain amino acid ABC transporter permease [K01998]
FZ934_11495: ABC transporter ATP-binding protein [K01995]
FZ934_22075: ABC transporter ATP-binding protein [K01995]
FZ934_25800: ABC transporter ATP-binding protein [K01995]
FZ934_11490: ABC transporter ATP-binding protein [K01996]
FZ934_22080: ABC transporter ATP-binding protein [K01996]
FZ934_25340: ABC transporter ATP-binding protein [K01996]
FZ934_25805: ABC transporter ATP-binding protein [K01996]
FZ934_18820: long-chain fatty acid--CoA ligase [K01897; EC 6.2.1.3]
FZ934_10970: response regulator [K13815]
FZ934_07995: transcriptional repressor [K09823]
ribD (FZ934_04140): bifunctional diaminohydroxyphosphoribosylaminopyrimidine deaminase/5-amino-6-(5-phosphoribosylamino)uracil reductase RibD [K11752; EC 3.5.4.26, 1.1.1.193]
FZ934_06625: peptide ABC transporter substrate-binding protein [K15580]
oppB (FZ934_06630): oligopeptide ABC transporter permease OppB [K15581]
FZ934_06635: ABC transporter permease subunit [K15582]
FZ934_06640: ABC transporter ATP-binding protein [K10823, K15583]
FZ934_07480: ABC transporter substrate-binding protein [K02035]
FZ934_17180: ABC transporter substrate-binding protein [K02035]
FZ934_19450: ABC transporter substrate-binding protein [K02035]
FZ934_19615: ABC transporter substrate-binding protein [K02035]
FZ934_20940: ABC transporter substrate-binding protein [K02035]
FZ934_23685: ABC transporter substrate-binding protein [K02035]
FZ934_23725: ABC transporter substrate-binding protein [K02035]
FZ934_23770: ABC transporter substrate-binding protein [K02035]
FZ934_24215: ABC transporter substrate-binding protein [K02035]
FZ934_24740: ABC transporter substrate-binding protein [K02035]
FZ934_25860: ABC transporter substrate-binding protein [K02035]
FZ934_26250: hypothetical protein [K02035]
FZ934_26265: ABC transporter substrate-binding protein [K02035]
FZ934_16150: ABC transporter permease [K02033]
FZ934_17185: ABC transporter permease [K02033]
FZ934_19455: ABC transporter permease [K02033]
FZ934_19620: ABC transporter permease [K02033]
FZ934_20945: ABC transporter permease [K02033]
FZ934_23765: ABC transporter permease [K02033]
FZ934_24735: ABC transporter permease [K02033]
FZ934_25865: ABC transporter permease [K02033]
FZ934_26260: ABC transporter permease [K02033]
FZ934_16145: ABC transporter permease [K02034]
FZ934_19625: ABC transporter permease [K02034]
FZ934_20950: ABC transporter permease [K02034]
FZ934_23760: ABC transporter permease [K02034]
FZ934_24205: ABC transporter permease [K02034]
FZ934_24730: ABC transporter permease [K02034]
FZ934_25870: ABC transporter permease [K02034]
FZ934_26255: ABC transporter permease [K02034]
FZ934_19465: ABC transporter ATP-binding protein [K02031]
FZ934_19630: ABC transporter ATP-binding protein [K02031]
FZ934_20955: ABC transporter ATP-binding protein [K02031]
FZ934_23755: ABC transporter ATP-binding protein [K02031]
FZ934_24200: ABC transporter ATP-binding protein [K02031]
FZ934_24725: ABC transporter ATP-binding protein [K02031]
FZ934_25855: ABC transporter ATP-binding protein [K02031]
FZ934_26275: ABC transporter ATP-binding protein [K02031]
FZ934_16135: ABC transporter ATP-binding protein [K02032]
FZ934_19470: ABC transporter ATP-binding protein [K02032]
FZ934_23750: ATP-binding cassette domain-containing protein [K02032]
FZ934_24195: ABC transporter ATP-binding protein [K02032]
FZ934_24720: ATP-binding cassette domain-containing protein [K02032]
yidC (FZ934_18670): membrane protein insertase YidC [K03217]
secD (FZ934_00420): protein translocase subunit SecD [K12257]
FZ934_05605: protein translocase subunit SecDF [K12257]
secE (FZ934_04465): preprotein translocase subunit SecE [K03073]
secG (FZ934_06530): preprotein translocase subunit SecG [K03075]
secY (FZ934_04640): preprotein translocase subunit SecY [K03076]
yajC (FZ934_05600): preprotein translocase subunit YajC [K03210]
secA (FZ934_14745): preprotein translocase subunit SecA [K03070; EC 7.4.2.8]
secB (FZ934_16405): protein-export chaperone SecB [K03071]
FZ934_15465: signal recognition particle protein [K03106; EC 3.6.5.4]
